A KEGG organism pathway
Organism: Thioclava electrotropha (Prokaryotes > Bacteria > Alphaproteobacteria > Thioclava)
The steps and any description are KEGG's general ones. This genome's genes are matched to them by orthology.

Reaction sequence 1:
Step 1: D-Galactonate => 2-Dehydro-3-deoxy-D-galactonate. D-Galactonate <=> 2-Dehydro-3-deoxy-D-galactonate + H2O (R03033, EC 4.2.1.6). Catalysed by galactonate dehydratase: dgoD (AKL02_004465).
Step 2: 2-Dehydro-3-deoxy-D-galactonate => 2-Dehydro-3-deoxy-6-phospho-D-galactonate. ATP + 2-Dehydro-3-deoxy-D-galactonate <=> ADP + 2-Dehydro-3-deoxy-6-phospho-D-galactonate (R03387, EC 2.7.1.58). Catalysed by 2-dehydro-3-deoxygalactonokinase: AKL02_004505.
Step 3: 2-Dehydro-3-deoxy-6-phospho-D-galactonate => D-Glyceraldehyde 3-phosphate. 2-Dehydro-3-deoxy-6-phospho-D-galactonate <=> Pyruvate + D-Glyceraldehyde 3-phosphate (R01064, EC 4.1.2.21). Catalysed by 2-dehydro-3-deoxyphosphogalactonate aldolase: AKL02_004510.
Step 4: D-Glyceraldehyde 3-phosphate => 3-Phospho-D-glyceroyl phosphate. D-Glyceraldehyde 3-phosphate + Orthophosphate + NAD+ <=> 3-Phospho-D-glyceroyl phosphate + NADH + H+ (R01061, EC 1.2.1.12). Catalysed by glyceraldehyde 3-phosphate dehydrogenase (phosphorylating): gap (AKL02_007415), gap (AKL02_007425), gap (AKL02_010365), AKL02_014700.
Step 5: 3-Phospho-D-glyceroyl phosphate => 3-Phospho-D-glycerate. ATP + 3-Phospho-D-glycerate <=> ADP + 3-Phospho-D-glyceroyl phosphate (R01512, EC 2.7.2.3). Catalysed by phosphoglycerate kinase: AKL02_011540.

Reaction sequence 2 (genes listed for only part of it):
Step 1: D-Galactose <=> alpha-D-Galactose (R10619, EC 5.1.3.3). Catalysed by aldose 1-epimerase: AKL02_001670.
Step 2: alpha-D-Galactose => alpha-D-Galactose 1-phosphate. Reaction R01092. No gene is listed for this step.
Step 3: alpha-D-Galactose 1-phosphate + UDP-glucose <=> UDP-alpha-D-galactose + D-Glucose 1-phosphate. Reaction R00955. No gene is listed for this step.
Step 4: UDP-alpha-D-galactose <=> UDP-glucose. UDP-glucose <=> UDP-alpha-D-galactose (R00291, EC 5.1.3.2). Catalysed by UDP-glucose 4-epimerase: galE (AKL02_000305), AKL02_008470.

Further reactions:
Galactitol => D-Tagatose. Galactitol + NAD+ <=> D-Tagatose + NADH + H+ (R02928, EC 1.1.1.16). Catalysed by galactitol 2-dehydrogenase / sorbitol dehydrogenase: AKL02_007950.
D-Tagatose 6-phosphate <=> D-Tagatose 1,6-bisphosphate. D-Tagatose 6-phosphate + ATP <=> D-Tagatose 1,6-bisphosphate + ADP (R03236, EC 2.7.1.11). Catalysed by 6-phosphofructokinase 2: AKL02_005800.
D-Tagatose 6-phosphate <=> D-Tagatose 1,6-bisphosphate. CTP + D-Tagatose 6-phosphate <=> CDP + D-Tagatose 1,6-bisphosphate (R03237, EC 2.7.1.11). Catalysed by 6-phosphofructokinase 2: AKL02_005800.
D-Tagatose 6-phosphate <=> D-Tagatose 1,6-bisphosphate. UTP + D-Tagatose 6-phosphate <=> UDP + D-Tagatose 1,6-bisphosphate (R03238, EC 2.7.1.11). Catalysed by 6-phosphofructokinase 2: AKL02_005800.
D-Tagatose 6-phosphate <=> D-Tagatose 1,6-bisphosphate. ITP + D-Tagatose 6-phosphate <=> IDP + D-Tagatose 1,6-bisphosphate (R03239, EC 2.7.1.11). Catalysed by 6-phosphofructokinase 2: AKL02_005800.
D-Galactose => D-Galactono-1,4-lactone. D-Galactose + NAD+ <=> D-Galactono-1,4-lactone + NADH + H+ (R01094, EC 1.1.1.48). Catalysed by D-galactose 1-dehydrogenase: AKL02_014740.
D-Galactose => D-Galactono-1,4-lactone. D-Galactose + NADP+ <=> D-Galactono-1,4-lactone + NADPH + H+ (R01097, EC 1.1.1.48). Catalysed by D-galactose 1-dehydrogenase: AKL02_014740.
Lactose => alpha-D-Glucose + D-Galactose. Lactose + H2O <=> alpha-D-Glucose + D-Galactose (R01678, EC 3.2.1.23). Catalysed by beta-galactosidase: AKL02_004460.
alpha-D-Glucose <=> alpha-D-Glucose 6-phosphate. ATP + alpha-D-Glucose <=> ADP + alpha-D-Glucose 6-phosphate (R01786, EC 2.7.1.2). Catalysed by glucokinase: AKL02_009900.
Galactan => D-Galactose. Galactan + H2O <=> D-Galactose + Galactan (R01105, EC 3.2.1.23). Catalysed by beta-galactosidase: AKL02_004460.
alpha-D-Galactosyl-(1->3)-1D-myo-inositol <=> D-Galactose + myo-Inositol. alpha-D-Galactosyl-(1->3)-1D-myo-inositol + H2O <=> myo-Inositol + D-Galactose (R01194, EC 3.2.1.22). Catalysed by alpha-galactosidase: AKL02_004500.
Raffinose => Sucrose. Raffinose + H2O <=> D-Galactose + Sucrose (R01103, EC 3.2.1.22). Catalysed by alpha-galactosidase: AKL02_004500.
Sucrose => D-Glucose + D-Fructose. Sucrose + H2O <=> D-Fructose + D-Glucose (R00801, EC 3.2.1.20, 3.2.1.26). Catalysed by alpha-glucosidase: AKL02_009930, AKL02_010305; beta-fructofuranosidase: AKL02_004285.
Raffinose => Melibiose. Raffinose + H2O <=> Melibiose + D-Fructose (R02410, EC 3.2.1.26). Catalysed by beta-fructofuranosidase: AKL02_004285.
Melibiose => D-Galactose + D-Glucose. Melibiose + H2O <=> D-Galactose + D-Glucose (R01101, EC 3.2.1.22). Catalysed by alpha-galactosidase: AKL02_004500.
Stachyose => D-Galactose + Raffinose. Stachyose + H2O <=> Raffinose + D-Galactose (R03634, EC 3.2.1.22). Catalysed by alpha-galactosidase: AKL02_004500.
Stachyose => D-Gal alpha 1->6D-Gal alpha 1->6D-Glucose. Stachyose + H2O <=> D-Gal alpha 1->6D-Gal alpha 1->6D-Glucose + D-Fructose (R03635, EC 3.2.1.26). Catalysed by beta-fructofuranosidase: AKL02_004285.
D-Gal alpha 1->6D-Gal alpha 1->6D-Glucose => Melibiose + D-Galactose. D-Gal alpha 1->6D-Gal alpha 1->6D-Glucose + H2O <=> D-Galactose + Melibiose (R05549, EC 3.2.1.22). Catalysed by alpha-galactosidase: AKL02_004500.
D-Glucose 1-phosphate <=> UDP-glucose. UTP + D-Glucose 1-phosphate <=> Diphosphate + UDP-glucose (R00289, EC 2.7.7.9). Catalysed by UTP--glucose-1-phosphate uridylyltransferase: galU (AKL02_000310).
D-Glucose 1-phosphate <=> alpha-D-Glucose 6-phosphate (R00959, EC 5.4.2.2). Catalysed by phosphoglucomutase: AKL02_010335.
3-beta-D-Galactosyl-sn-glycerol <=> Glycerol + D-Galactose. 3-beta-D-Galactosyl-sn-glycerol + H2O <=> D-Galactose + Glycerol (R01104, EC 3.2.1.22). Catalysed by alpha-galactosidase: AKL02_004500.
Epimelibiose <=> D-Mannose + D-Galactose. Epimelibiose + H2O <=> D-Mannose + D-Galactose (R01329, EC 3.2.1.22). Catalysed by alpha-galactosidase: AKL02_004500.
Melibiitol <=> D-Sorbitol + D-Galactose. Melibiitol + H2O <=> D-Sorbitol + D-Galactose (R02926, EC 3.2.1.22). Catalysed by alpha-galactosidase: AKL02_004500.

Name of this pathway: Galactose metabolism - Thioclava electrotropha
KEGG pathway tec00052
Class: Metabolism > Carbohydrate metabolism

Modules complete in this genome:
Galactonate degradation, De Ley-Doudoroff pathway, galactonate => glycerate-3P (M00552)
